Vitamins and Cofactor Biosynthesis in Mycobacterium wolinskyi ATCC 700010
Subsystem of EMBL GEMs Mycobacterium wolinskyi ATCC 700010, a genome-scale metabolic model of Mycobacterium wolinskyi ATCC 700010. It holds 7 reactions and 4 genes.
The model file names no subsystems; reactions are grouped by the subsystem or pathway that their identifiers have in BiGG, VMH, KEGG or MetaCyc, so a group may be only a fragment of its pathway.

- CoA + H2O -> 2 H+ + Pantetheine 4'-phosphate + Adenosine 3',5'-bisphosphate in the cytosol. Acyl Carrier Protein Synthase (EC 3.6.1.-), encoded by WP_085144727.1.
- 4-Amino-5-hydroxymethyl-2-methylpyrimidine + CTP -> 4-Amino-2-methyl-5-phosphomethylpyrimidine + CDP + H+ in the cytosol. Hydroxymethylpyrimidine kinase (CTP), encoded by WP_067849442.1.
- 4-Amino-5-hydroxymethyl-2-methylpyrimidine + UTP -> 4-Amino-2-methyl-5-phosphomethylpyrimidine + H+ + UDP in the cytosol. Hydroxymethylpyrimidine kinase (UTP), encoded by WP_067849442.1.
- 4-Amino-5-hydroxymethyl-2-methylpyrimidine + GTP -> 4-Amino-2-methyl-5-phosphomethylpyrimidine + GDP + H+ in the cytosol. Hydroxymethylpyrimidine kinase (GTP), encoded by WP_067849442.1.
- 2-C-methyl-D-erythritol 2,4-cyclodiphosphate + H+ + Ferredoxin (reduced form 4:2) -> 1-hydroxy-2-methyl-2-(E)-butenyl 4-diphosphate + H2O + Ferredoxin (oxidized form 4:2) in the cytosol. 2C-methyl-D-erythritol 2,4 cyclodiphosphate dehydratase, encoded by WP_067852606.1.
- FADH2 + H+ + 5,10-Methylenetetrahydrofolate -> 5-Methyltetrahydrofolate + FAD in the cytosol. 5,10-methylenetetrahydrofolate reductase (FADH2) (EC 1.7.99.5), no gene assigned.
- D-4'-Phosphopantothenate + CTP + L-Cysteine -> N-((R)-4-Phosphopantothenoyl)-L-cysteine + CDP + H+ + Phosphate in the cytosol. Phosphopantothenate-cysteine ligase (EC 6.3.2.5), encoded by WP_067845156.1.

Genes: WP_085144727.1, WP_067849442.1, WP_067852606.1, WP_067845156.1